Pathway: ABC transporters - Croceicoccus marinus
KEGG pathway cman02010
Organism: Croceicoccus marinus (Prokaryotes > Bacteria > Alphaproteobacteria > Croceicoccus)
Projected from a reference pathway through KEGG orthologs, so not all of it need apply to this organism.
Class: Environmental Information Processing > Membrane transport

[Interactions and regulation (reference wiring, genes placed by orthology)]
* Orthophosphate is linked to the complex of A9D14_04325 [pstB] + A9D14_04330 [pstA] + A9D14_04335 [pstC] + A9D14_04340 [pstS] (relation type not given).
* Nitrate/Nitrite/Cyanate is linked to the complex of A9D14_07315 [nrtC] + A9D14_07320 [nrtB] + A9D14_07325 [nrtA] (relation type not given).
* Capsular polysaccharide is linked to the complex of A9D14_11585 [kpsM] + A9D14_11580 [kpsT] + A9D14_11590 [kpsE] (relation type not given).
* Molybdate is linked to the complex of A9D14_10650 [modC] + A9D14_10655 [modB] + A9D14_10660 [modA] (relation type not given).
* Lipoprotein is linked to the complex of A9D14_02160 [lolD] + A9D14_02155 [lolC_E_F] (relation type not given).
* Lipopolysaccharide is linked to the complex of A9D14_12120 [lptB] + A9D14_10815 [lptG] + A9D14_10810 [lptF] (relation type not given).
* Heme is linked to the complex of A9D14_10485 [ccmA] + A9D14_10480 [ccmB] + A9D14_08075 [ccmC] (relation type not given).
* Betaine/Choline/L-Proline is linked to the complex of A9D14_14000 [opuA] + A9D14_13995 [opuC] (relation type not given).
* Oligopeptide is linked to the complex of A9D14_06295 [oppB] + A9D14_06290 [oppA] (relation type not given).
* Phospholipid is linked to the complex of A9D14_02505 [mlaF] + A9D14_02500 [mlaE] + A9D14_02510 [mlaD] (relation type not given).

[Genes]
* A9D14_07325: nitrate ABC transporter substrate-binding protein [K15576]
* A9D14_07320: nitrate ABC transporter permease [K15577]
* A9D14_07315: nitrate/sulfonate/bicarbonate ABC transporter ATP-binding protein [K15578; EC 7.3.2.4]
* A9D14_10660: molybdate ABC transporter substrate-binding protein [K02020]
* A9D14_10655: molybdate ABC transporter permease [K02018]
* A9D14_10650: hypothetical protein [K02017; EC 7.3.2.5]
* A9D14_13995: ABC transporter permease [K05845]
* A9D14_14000: hypothetical protein [K05847; EC 7.6.2.9]
* A9D14_02510: mammalian cell entry protein [K02067]
* A9D14_02500: ABC transporter permease [K02066]
* A9D14_02505: ABC transporter ATP-binding protein [K02065]
* A9D14_04340: phosphate ABC transporter substrate-binding protein [K02040]
* A9D14_04335: phosphate ABC transporter permease subunit PstC [K02037]
* A9D14_04330: phosphate ABC transporter, permease protein PstA [K02038]
* A9D14_04325: phosphate ABC transporter ATP-binding protein [K02036; EC 7.3.2.1]
* A9D14_06290: ABC transporter substrate-binding protein [K15580]
* A9D14_06295: ABC transporter [K15581]
* A9D14_11590: capsule biosynthesis protein [K10107]
* A9D14_11585: capsule biosynthesis protein [K09688]
* A9D14_11580: ATP-binding protein [K09689; EC 7.6.2.12]
* A9D14_02155: ABC transporter substrate-binding protein [K09808]
* A9D14_02160: ABC transporter [K09810; EC 7.6.2.-]
* A9D14_08075: heme ABC transporter permease [K02195]
* A9D14_10480: heme ABC transporter permease CcmB [K02194]
* A9D14_10485: heme ABC exporter, ATP-binding protein CcmA [K02193; EC 7.6.2.5]
* A9D14_10810: LPS export ABC transporter permease LptF [K07091]
* A9D14_10815: LPS export ABC transporter permease LptG [K11720]
* A9D14_12120: LPS export ABC transporter ATP-binding protein [K06861; EC 7.5.2.5]
* A9D14_11225: hypothetical protein [K09811]
* A9D14_11230: cell division ATP-binding protein FtsE [K09812]
* A9D14_03370: metal ABC transporter permease [K24821]
* A9D14_03015: type I secretion system permease/ATPase [K12541]
* A9D14_16105: type I secretion system permease/ATPase [K12541]
